AMP biosynthesis via de novo pathway in Aurantimonas aggregata

Class: Purine metabolism. Proteins placed by automatic annotation (unreviewed entries).

Sub-pathway: AMP from IMP
Step 1 of 2: adenylosuccinate synthase (EC 6.3.4.4). Genes: purA (GTW51_10970, A0A6L9MH89)
  IMP + L-aspartate + GTP = N(6)-(1,2-dicarboxyethyl)-AMP + GDP + phosphate + 2 H(+) [RHEA:15753]
Step 2 of 2: adenylosuccinate lyase (EC 4.3.2.2). Genes: GTW51_00450 (A0A6L9MBX2)
  N(6)-(1,2-dicarboxyethyl)-AMP = fumarate + AMP [RHEA:16853]
  (2S)-2-[5-amino-1-(5-phospho-beta-D-ribosyl)imidazole-4-carboxamido]succinate = 5-amino-1-(5-phospho-beta-D-ribosyl)imidazole-4-carboxamide + fumarate [RHEA:23920]
